Reactions with no subsystem in Spiribacter curvatus UAH SP71
Subsystem of EMBL GEMs Spiribacter curvatus UAH SP71, a genome-scale metabolic model of Spiribacter curvatus UAH SP71. It holds 7 reactions and 4 genes.

- O-Acetyl-L-serine + Thiosulfate => Acetate + S-Sulfo-L-cysteine in the cytosol. CYSS2 (EC 2.5.1.47), encoded by WP_041382196.1.
- 2 Reduced glutathione + S-Sulfo-L-cysteine <=> L-Cysteine + Oxidized glutathione + H+ + Sulfite in the cytosol. SCYSSL, no gene assigned.
- 0.000215957 10-Formyltetrahydrofolate + 0.497466 L-Alanine + 0.000215957 S-Adenosyl-L-methionine + 0.286451 L-Arginine + 0.233442 L-Asparagine + 0.233442 L-Aspartate + 52.4155 ATP + 0.00504062 Calcium + 0.00504062 Chloride + 0.000557809 CoA + 9.68419e-05 Co2+ + 0.129292 CTP + 0.000686609 Cu2+ + 0.0886878 L-Cysteine + 0.0253397 DATP + 0.0261638 DCTP + 0.0261638 DGTP + 0.0253397 DTTP + 0.000215957 FAD + 0.00650293 Fe2+ + 0.00756142 Fe3+ + 0.254849 L-Glutamine + 0.254849 L-Glutamate + 0.59329 Glycine + 0.208303 GTP + 47.0666 H2O + 0.0917461 L-Histidine + 0.281354 L-Isoleucine + 0.189029 Potassium + 0.436303 L-Leucine + 0.332324 L-Lysine + 0.148832 L-Methionine + 0.00840103 Magnesium + 0.000215957 5,10-Methylenetetrahydrofolate + 0.000669178 Mn2+ + 9.68419e-05 Menaquinol 8 + 0.00177318 NAD+ + 0.000432883 NADP+ + 0.179414 L-Phenylalanine + 0.214074 L-Proline + 0.000215957 Pyridoxal 5'-phosphate + 0.000215957 Riboflavin + 0.208977 L-Serine + 0.004201 Sulfate + 0.000215957 5,6,7,8-Tetrahydrofolate + 0.000215957 Thiamine diphosphate + 0.245675 L-Threonine + 0.0550478 L-Tryptophan + 0.133541 L-Tyrosine + 0.0968419 Undecaprenyl-diphospho-N-acetylmuramoyl-(N-acetylglucosamine)-L-ala-D-glu-meso-2,6-diaminopimeloyl-D-ala-D-ala + 0.139553 UTP + 0.409798 L-Valine + 0.000330231 Zinc => 52.2462 ADP + 52.2462 H+ + 52.242 Phosphate + 0.749462 Diphosphate in the cytosol. Biomass reaction, no gene assigned.
- Glutaredoxin (oxidized) + 2 Reduced glutathione => Glutaredoxin (reduced) + Oxidized glutathione in the cytosol. Glutaredoxin reductase (EC 1.8.4.2), encoded by WP_023365731.1.
- (S)-2-Acetolactate + H+ + NADPH => (R)-2,3-Dihydroxy-3-methylbutanoate + NADP+ in the cytosol. Acetohydroxy acid isomeroreductase (EC 1.1.1.86), encoded by WP_023365786.1.
- Nicotinate D-ribonucleotide + Diphosphate <=> H+ + Nicotinate + 5-Phospho-alpha-D-ribose 1-diphosphate in the cytosol. Nicotinate phosphoribosyltransferase, no gene assigned.
- 3-Phospho-D-glycerate <=> D-Glycerate 2-phosphate in the cytosol. Phosphoglycerate mutase (EC 5.4.2.12), encoded by WP_077176328.1.

Genes: WP_041382196.1, WP_023365731.1, WP_023365786.1, WP_077176328.1